Organism: Asparagus officinalis

Inferred computationally, by protein orthology, from the curated rice pathway; names of forms and residue numbers follow that pathway's proteins.

Steps, following the curated links (steps without a link are placed after those that make their inputs):

Step 1. Glycine hydroxymethyltransferase II
Reaction: 5,10-methylene-THF + Gly + H2O → L-Ser + THF
Location: cytosol
Where:
  5,10-methylene-THF = (6R)-5,10-methylenetetrahydrofolic acid
  Gly = glycine zwitterion
  L-Ser = L-serine zwitterion
  THF = (6S)-5,6,7,8-tetrahydrofolate(2-)
Follows, from another pathway: dihydrofolate reductase

Step 2. Formate--tetrahydrofolate ligase
Reaction: THF + ATP + HCOOH → ADP + Pi + 10-formyl-THF
Location: cytosol
Catalyst: LOC109844310, formate-tetrahydrofolate ligase activity (EC 6.3.4.3)
Where:
  HCOOH = formate
  10-formyl-THF = 10-formyltetrahydrofolate(2-)
Follows, from another pathway: Glycine hydroxymethyltransferase
Next: step 3

Step 3. an N10-formyl-tetrahydrofolate+L-glutamate+ATP->an N10-formyl-tetrahydrofolate+ADP+phosphate
Reaction: an N10-formyl-tetrahydrofolate + L-Glu + ATP → an N10-formyl-tetrahydrofolate + ADP + Pi
Location: cytosol
Catalyst: LOC109827232, tetrahydrofolylpolyglutamate synthase activity (EC 6.3.2.17)
Where:
  L-Glu = L-glutamate(1-)

Step 4. folylpolyglutamate synthetase
Reaction: ATP + a tetrahydrofolate polyglutamate + L-Glu → ADP + Pi + a tetrahydrofolate polyglutamate
Location: cytosol
Catalyst: LOC109827232, tetrahydrofolylpolyglutamate synthase activity (EC 6.3.2.17)
Follows, from another pathway: Glycine hydroxymethyltransferase; dihydrofolate reductase

Step 5. a 5,10-methylene-tetrahydrofolate+L-glutamate+ATP->a 5,10-methylene-tetrahydrofolate+phosphate+ADP
Reaction: 5,10-methylenetetrahydrofolate(2-) + L-Glu + ATP → 5,10-methylenetetrahydrofolate(2-) + Pi + ADP
Location: cytosol
Catalyst: LOC109827232, tetrahydrofolylpolyglutamate synthase activity (EC 6.3.2.17)
Where:
  5,10-methylenetetrahydrofolate(2-) = (6R)-5,10-methylenetetrahydrofolate(2-)
Follows, from another pathway: Glycine hydroxymethyltransferase

Members (2): LOC109827232, LOC109844310

Pathway: Folate polyglutamylation I
Plant Reactome R-AOF-1119617; GO: tetrahydrofolylpolyglutamate biosynthetic process (GO:0046901)

Part of: Cofactor biosyntheses